A KEGG organism pathway
Organism: Panthera uncia (snow leopard) (Eukaryotes > Animals > Mammals > Carnivora)
Projected from a reference pathway through KEGG orthologs, so not all of it need apply to this organism.

Interactions and regulation (reference wiring, genes placed by orthology)
- Key: -> activation, -| inhibition, => induced expression, =| repressed expression, --- binding, -+- dissociation, ..> indirect effect, -/- lost interaction, ... state change.
- EGF -> EGFR; the complex of ERBB2 + EGFR; the complex of EGFR + ERBB3
- the complex of ERBB2 + EGFR -> JAK1/JAK2; SRC; GAB1; PLCG1/PLCG2; SHC1 group (SHC1, SHC2, SHC3, SHC4)
- SRC -> STAT3 (phosphorylation)
- JAK1/JAK2 -> STAT3 (phosphorylation)
- STAT3 --- STAT3
- GAB1 -> PIK3CD group (PIK3CD, PIK3CB, PIK3CA, PIK3R3, PIK3R2, PIK3R1)
- PIK3CD group -> Phosphatidylinositol-3,4,5-trisphosphate
- Phosphatidylinositol-3,4,5-trisphosphate -> AKT1/AKT2/AKT3
- AKT1/AKT2/AKT3 -> MTOR (phosphorylation)
- AKT1/AKT2/AKT3 -| BAD; GSK3B; FOXO3 (phosphorylation)
- FOXO3 => BCL2L11
- MTOR -> RPS6KB1/RPS6KB2 (phosphorylation)
- MTOR -| EIF4EBP1 (phosphorylation)
- RPS6KB1/RPS6KB2 -> RPS6 group (RPS6, 125911359 [RP-S6e], 125921655 [RP-S6e], 125925545 [RP-S6e], 125934023 [RP-S6e])
- EIF4EBP1 -| EIF4E2/EIF4E/EIF4E1B
- SHC1 group -> GRB2
- GRB2 -> SOS2/125917913 [SOS]/125917917 [SOS]
- SOS2/125917913 [SOS]/125917917 [SOS] -> HRAS/KRAS/NRAS
- HRAS/KRAS/NRAS -> BRAF/RAF1/ARAF
- BRAF/RAF1/ARAF -> MAP2K1/125918032 [MAP2K2]/125918034 [MAP2K2] (phosphorylation)
- MAP2K1/125918032 [MAP2K2]/125918034 [MAP2K2] -> MAPK1/MAPK3 (phosphorylation)
- MAPK1/MAPK3 -| BCL2L11 (phosphorylation)
- BCL2L11 -> BAX
- BCL2L11 -| BCL2L1; BCL2
- BCL2L1 -| BAX
- BCL2 -| BAX
- PLCG1/PLCG2 -> Diacylglycerol
- Diacylglycerol -> PRKCA/PRKCB/PRKCG
- PRKCA/PRKCB/PRKCG -> BRAF/RAF1/ARAF (indirect effect)
- EGFR -> JAK1/JAK2; SRC; GAB1; PLCG1/PLCG2; SHC1 group
- the complex of EGFR + ERBB3 -> JAK1/JAK2; SRC; GAB1; PLCG1/PLCG2; SHC1 group
- TGFA -> EGFR; the complex of ERBB2 + EGFR; the complex of EGFR + ERBB3
- Gefitinib (JP19/USAN/INN) -| EGFR (missing interaction)
- Erlotinib (INN) -| EGFR (missing interaction)
- NRG1 -> the complex of EGFR + ERBB3; the complex of ERBB3 + ERBB2
- the complex of ERBB3 + ERBB2 -> JAK1/JAK2; SRC; GAB1; PLCG1/PLCG2; SHC1 group
- PTEN -| Phosphatidylinositol-3,4,5-trisphosphate (missing interaction)
- HGF -> the complex of MET + ERBB3; MET
- MET -> ERBB3 (phosphorylation)
- MET -> JAK1/JAK2; SRC; GAB1; PLCG1/PLCG2; SHC1 group
- the complex of MET + ERBB3 -> JAK1/JAK2; SRC; GAB1; PLCG1/PLCG2; SHC1 group
- IGF1 -> IGF1R
- IGF1R -> JAK1/JAK2; SRC; GAB1; PLCG1/PLCG2; SHC1 group
- VEGFA -> KDR
- KDR -> JAK1/JAK2; SRC; GAB1; PLCG1/PLCG2; SHC1 group
- PDGFA group (PDGFA, PDGFB, PDGFD, PDGFC) -> PDGFRA/PDGFRB
- PDGFRA/PDGFRB -> JAK1/JAK2; SRC; GAB1; PLCG1/PLCG2; SHC1 group
- FGF2 -> FGFR2
- FGFR2 -> JAK1/JAK2; SRC; GAB1; PLCG1/PLCG2; SHC1 group
- GAS6 -> AXL
- AXL -> JAK1/JAK2; SRC; GAB1; PLCG1/PLCG2; SHC1 group
- IL6 -> IL6R
- IL6R -> JAK1/JAK2; SRC; GAB1; PLCG1/PLCG2; SHC1 group

Genes
- PIK3CD (125913143): LOW QUALITY PROTEIN: phosphatidylinositol 4,5-bisphosphate 3-kinase catalytic subunit delta isoform [K00922; EC 2.7.1.153]
- PIK3CB (125921289): phosphatidylinositol 4,5-bisphosphate 3-kinase catalytic subunit beta isoform isoform X1 [K00922; EC 2.7.1.153]
- PIK3CA (125921850): phosphatidylinositol 4,5-bisphosphate 3-kinase catalytic subunit alpha isoform [K00922; EC 2.7.1.153]
- PTEN (125933550): phosphatidylinositol 3,4,5-trisphosphate 3-phosphatase and dual-specificity protein phosphatase PTEN [K01110; EC 3.1.3.16, 3.1.3.48, 3.1.3.67]
- PLCG1 (125936595): 1-phosphatidylinositol 4,5-bisphosphate phosphodiesterase gamma-1 isoform X1 [K01116; EC 3.1.4.11]
- BAD (125931741): Bcl-2-antagonist of cell death [K02158]
- BAX (125915138): apoptosis regulator BAX [K02159]
- BCL2 (125914709): apoptosis regulator Bcl-2 [K02161]
- PIK3R3 (125913493): phosphatidylinositol 3-kinase regulatory subunit gamma isoform X1 [K02649]
- PIK3R2 (125929237): phosphatidylinositol 3-kinase regulatory subunit beta isoform X1 [K02649]
- PIK3R1 (125935698): phosphatidylinositol 3-kinase regulatory subunit alpha isoform X1 [K02649]
- PRKCA (125927372): protein kinase C alpha type [K02677; EC 2.7.11.13]
- HRAS (125937753): GTPase HRas isoform X1 [K02833]
- 125911359: small subunit ribosomal protein S6e [K02991]
- RPS6 (125914541): small subunit ribosomal protein S6e [K02991]
- 125921655: small subunit ribosomal protein S6e [K02991]
- 125925545: small subunit ribosomal protein S6e [K02991]
- 125934023: small subunit ribosomal protein S6e [K02991]
- GSK3B (125921776): glycogen synthase kinase-3 beta isoform X1 [K03083; EC 2.7.11.26]
- SOS2 (125909520): son of sevenless [K03099]
- 125917913: son of sevenless [K03099]
- 125917917: son of sevenless [K03099]
- EIF4E2 (125911066): translation initiation factor 4E [K03259]
- EIF4E (125922952): translation initiation factor 4E [K03259]
- EIF4E1B (125935265): translation initiation factor 4E [K03259]
- EGF (125923024): pro-epidermal growth factor isoform X1 [K04357]
- PDGFA (125928362): platelet-derived growth factor subunit A isoform X1 [K04359]
- EGFR (125929783): epidermal growth factor receptor [K04361; EC 2.7.10.1]
- PDGFRA (125923629): platelet-derived growth factor receptor alpha [K04363; EC 2.7.10.1]
- GRB2 (125926370): growth factor receptor-bound protein 2 [K04364]
- BRAF (125930477): serine/threonine-protein kinase B-raf [K04365; EC 2.7.11.1]
- RAF1 (125930728): RAF proto-oncogene serine/threonine-protein kinase isoform X1 [K04366; EC 2.7.11.1]
- MAP2K1 (125910082): dual specificity mitogen-activated protein kinase kinase 1 [K04368; EC 2.7.12.2]
- 125918032: dual specificity mitogen-activated protein kinase kinase 2 [K04369; EC 2.7.12.2]
- 125918034: dual specificity mitogen-activated protein kinase kinase 2 [K04369; EC 2.7.12.2]
- MAPK1 (125914884): mitogen-activated protein kinase 1 isoform X1 [K04371; EC 2.7.11.24]
- MAPK3 (125928028): mitogen-activated protein kinase 3 isoform X1 [K04371; EC 2.7.11.24]
- JAK2 (125931060): tyrosine-protein kinase JAK2 isoform X1 [K04447; EC 2.7.10.2]
- AKT1 (125909102): RAC-alpha serine/threonine-protein kinase [K04456; EC 2.7.11.1]
- AKT2 (125915806): RAC-beta serine/threonine-protein kinase isoform X1 [K04456; EC 2.7.11.1]
- AKT3 (125925091): RAC-gamma serine/threonine-protein kinase isoform X1 [K04456; EC 2.7.11.1]
- BCL2L1 (125936704): bcl-2-like protein 1 isoform X1 [K04570]
- RPS6KB1 (125926762): ribosomal protein S6 kinase beta-1 isoform X1 [K04688; EC 2.7.11.1]
- RPS6KB2 (125930574): ribosomal protein S6 kinase beta-2 isoform X1 [K04688; EC 2.7.11.1]
- STAT3 (125926571): signal transducer and activator of transcription 3 isoform X1 [K04692]
- IL6R (125925736): interleukin-6 receptor subunit alpha isoform X1 [K05055]
- ERBB2 (125926482): receptor tyrosine-protein kinase erbB-2 [K05083; EC 2.7.10.1]
- ERBB3 (125919219): receptor tyrosine-protein kinase erbB-3 [K05084; EC 2.7.10.1]
- IGF1R (125910252): insulin-like growth factor 1 receptor [K05087; EC 2.7.10.1]
- PDGFRB (125934559): platelet-derived growth factor receptor beta isoform X1 [K05089; EC 2.7.10.1]
- FGFR2 (125933011): fibroblast growth factor receptor 2 isoform X1 [K05093; EC 2.7.10.1]
- KDR (125922733): vascular endothelial growth factor receptor 2 isoform X1 [K05098; EC 2.7.10.1]
- MET (125930874): hepatocyte growth factor receptor [K05099; EC 2.7.10.1]
- AXL (125915927): tyrosine-protein kinase receptor UFO isoform X1 [K05115; EC 2.7.10.1]
- IL6 (125930836): interleukin-6 [K05405]
- VEGFA (125938202): vascular endothelial growth factor A [K05448]
- PDGFD (125910662): platelet-derived growth factor D isoform X1 [K05450]
- PDGFC (125923778): platelet-derived growth factor C isoform X1 [K05450]
- NRG1 (125923383): pro-neuregulin-1, membrane-bound isoform isoform X1 [K05455]
- IGF1 (125919488): insulin-like growth factor I isoform X1 [K05459]
- HGF (125929849): hepatocyte growth factor isoform X1 [K05460]
- GAS6 (125933987): growth arrest-specific protein 6 [K05464]
- SRC (125936631): proto-oncogene tyrosine-protein kinase Src [K05704; EC 2.7.10.2]
- PLCG2 (125916347): 1-phosphatidylinositol 4,5-bisphosphate phosphodiesterase gamma-2 isoform X1 [K05859; EC 3.1.4.11]
- SHC1 (125925730): SHC-transforming protein 1 [K06279]
- MTOR (125913121): serine/threonine-protein kinase mTOR [K07203; EC 2.7.11.1]
- EIF4EBP1 (125923271): eukaryotic translation initiation factor 4E binding protein 1 [K07205]
- KRAS (125918906): GTPase KRas isoform X1 [K07827]
- NRAS (125912218): GTPase NRas [K07828]
- TGFA (125937079): protransforming growth factor alpha [K08774]
- ARAF (125931647): serine/threonine-protein kinase A-Raf [K08845; EC 2.7.11.1]
- FOXO3 (125938770): forkhead box protein O3 [K09408]
- GAB1 (125923729): GRB2-associated-binding protein 1 [K09593]
- JAK1 (125913423): tyrosine-protein kinase JAK1 [K11217; EC 2.7.10.2]
- BCL2L11 (125937460): Bcl-2-like protein 11 [K16341]
- PDGFB (125919624): platelet-derived growth factor subunit B isoform X1 [K17386]
- SHC2 (125928763): SHC-transforming protein 2 [K17447]
- SHC3 (125929330): SHC-transforming protein 3 [K17448]
- SHC4 (125909988): SHC-transforming protein 4 [K17449]
- FGF2 (125923095): fibroblast growth factor 2 [K18497]
- PRKCB (125927972): protein kinase C beta type isoform X1 [K19662; EC 2.7.11.13]
- PRKCG (125915497): protein kinase C gamma type isoform X1 [K19663; EC 2.7.11.13]

Name of this pathway: EGFR tyrosine kinase inhibitor resistance - Panthera uncia (snow leopard)
KEGG pathway puc01521
Class: Human Diseases > Drug resistance: antineoplastic

EGFR is a tyrosine kinase that participates in the regulation of cellular homeostasis. EGFR also serves as a stimulus for cancer growth. EGFR gene mutations and protein overexpression, both of which activate down- stream pathways, are associated with cancers, especially lung cancer. Several tyrosine kinase inhibitor (TKI) therapies against EGFR are currently administered and are initially effective in cancer patients who have EGFR mutations or aberrant activation of EGFR. However, the development of TKI resistance is common and results in the recurrence of tumors. Studies over the last decade have identified mechanisms that drive resistance to EGFR TKI treatment. Most outstanding mechanisms are: the secondary EGFR mutation (T790M), activation of alternative pathways (c-Met, HGF, AXL), aberrance of the downstream pathways (K-RAS mutations, loss of PTEN), impairment of the EGFR-TKIs-mediated apoptosis pathway (BCL2-like 11/BIM deletion polymorphism), histologic transformation, etc.
